Pathway: Virion - Flavivirus and Alphavirus - Zonotrichia leucophrys gambelii (white-crowned sparrow)
KEGG pathway zle03264
Organism: Zonotrichia leucophrys gambelii (white-crowned sparrow) (Eukaryotes > Animals > Birds > Passeriformes)
Genes are placed on KEGG's reference pathway by orthology. The organism may not use every step.
Only part of this genome's gene assignments is listed here.
Class: Genetic Information Processing > Information processing in viruses

[Genes]
TYRO3 (135448212): TYRO3 protein tyrosine kinase 3 [K05116; EC 2.7.10.1]
